Pyruvate fermentation to lactate in Origma solitaria

Class: Fermentation. Proteins placed by automatic annotation (unreviewed entries).

Sub-pathway: (S)-lactate from pyruvate
Step 1 of 1: L-lactate dehydrogenase (EC 1.1.1.27). Genes: Ldha (ORISOL_R00580, A0A7K6CTI6), Ldhb (ORISOL_R08044, A0A7K6DP39)
  (S)-lactate + NAD(+) = pyruvate + NADH + H(+) [RHEA:23444]
